Pathway: Nitrotoluene degradation - Moorena producens
KEGG pathway mpro00633
Organism: Moorena producens (Prokaryotes > Bacteria > Cyanobacteriota > Moorena)
The steps and any description are KEGG's general ones. This genome's genes are matched to them by orthology.
Class: Metabolism > Xenobiotics biodegradation and metabolism

## Reactions
Trinitrotoluene => 4-Hydroxylamino-2,6-dinitrotoluene. Trinitrotoluene + 2 NADPH + 2 H+ <=> 4-Hydroxylamino-2,6-dinitrotoluene + 2 NADP+ + H2O (R08014, EC 1.-.-.-). Catalysed by N-ethylmaleimide reductase: BJP34_22605.
Trinitrotoluene => 4-Hydroxylamino-2,6-dinitrotoluene. Trinitrotoluene + 2 NADH + 2 H+ <=> 4-Hydroxylamino-2,6-dinitrotoluene + 2 NAD+ + H2O (R08017, EC 1.-.-.-). Catalysed by N-ethylmaleimide reductase: BJP34_22605.
Trinitrotoluene => 2-Hydroxylamino-4,6-dinitrotoluene. Trinitrotoluene + 2 NADH + 2 H+ <=> 2-Hydroxylamino-4,6-dinitrotoluene + 2 NAD+ + H2O (R08042, EC 1.-.-.-). Catalysed by N-ethylmaleimide reductase: BJP34_22605.
